Photosynthesis > photophosphorylation > chlororespiration > NADH dehydrogenase-like (NDH) complex > subcomplex B > component PnsB2/NDF2
Spirodela polyrhiza, MapMan bin assignment (MapMan store resource 545)

Identifier: 1.1.8.1.3.2
Parent bin: Photosynthesis > photophosphorylation > chlororespiration > NADH dehydrogenase-like (NDH) complex > subcomplex B

Genes assigned to this bin (1):
- spipo2g0010900
